Do006742.1 targets (part 1 of 2)
Dichanthelium oligosanthes, PlantRegMap

Method: promoter scan with the factor's binding motif, no further support

Genes with the motif in their promoter (4508):
Do010355.1, Do018118.1, Do023718.1, Do009641.1, Do006802.1, Do027629.1, Do010923.1, Do006763.1, Do000527.1, Do001761.1, Do022762.1, Do007968.1, Do001604.1, Do009473.1, Do021158.1, Do009821.1, Do022116.1, Do007155.1, Do000100.1, Do019839.1, Do003317.1, Do030001.1, Do005723.1, Do011159.1, Do005522.1,
Do029928.1, Do001738.1, Do014702.1, Do023366.1, Do009282.1, Do023405.1, Do006530.1, Do001901.1, Do007689.1, Do000246.1, Do011420.1, Do029886.1, Do004119.1, Do020823.1, Do005588.1, Do021432.1, Do004377.1, Do012125.1, Do002112.1, Do014569.1, Do000849.1, Do013381.1, Do006748.1, Do028001.1, Do018754.1,
Do010097.1, Do019483.1, Do026918.1, Do020507.1, Do012098.1, Do013658.1, Do001762.1, Do024297.1, Do003138.1, Do024147.1, Do012728.1, Do007933.1, Do019025.1, Do005011.1, Do016023.1, Do002943.1, Do009353.1, Do016858.1, Do005414.1, Do016935.1, Do018688.1, Do014356.1, Do009084.1, Do027456.1, Do007254.1,
Do009506.1, Do022180.1, Do008037.1, Do003820.1, Do005728.1, Do021383.1, Do022225.1, Do005551.1, Do027053.1, Do011608.1, Do018093.1, Do003905.1, Do028668.1, Do026759.1, Do007643.1, Do013182.1, Do020432.1, Do012607.1, Do025398.1, Do025837.1, Do011381.1, Do000160.1, Do001789.1, Do026545.1, Do025748.1,
Do029407.1, Do004983.1, Do003319.1, Do016774.1, Do019546.1, Do021380.1, Do002733.1, Do013687.1, Do015839.1, Do027315.1, Do010840.1, Do005949.1, Do023627.1, Do012897.1, Do022704.1, Do026334.1, Do014522.1, Do006255.1, Do015735.1, Do013993.1, Do003669.1, Do026514.1, Do009986.1, Do007194.1, Do000272.1,
Do011544.1, Do009899.1, Do010129.1, Do009409.1, Do016502.1, Do007827.1, Do000455.1, Do010770.1, Do023146.1, Do013384.1, Do007752.1, Do003625.1, Do015290.1, Do019744.1, Do011806.1, Do002403.1, Do021220.1, Do027873.1, Do004935.1, Do007656.1, Do025553.1, Do008103.1, Do022754.1, Do004643.1, Do016893.1,
Do007128.1, Do028645.1, Do013510.1, Do006347.1, Do018528.1, Do007026.1, Do026412.1, Do013307.1, Do017168.1, Do000358.1, Do010290.1, Do015842.1, Do014087.1, Do019769.1, Do027029.1, Do001277.1, Do008742.1, Do025977.1, Do014371.1, Do024053.1, Do019096.1, Do004563.1, Do007878.1, Do002865.1, Do020866.1,
Do008626.1, Do016268.1, Do017339.1, Do007493.1, Do025145.1, Do011444.1, Do005664.1, Do023855.1, Do013729.1, Do026154.1, Do001365.1, Do008965.1, Do023737.1, Do029532.1, Do028724.1, Do013171.1, Do004275.1, Do020695.1, Do005364.1, Do029586.1, Do015399.1, Do014713.1, Do022593.1, Do013014.1, Do003558.1,
Do011942.1, Do027430.1, Do006722.1, Do029755.1, Do015753.1, Do024095.1, Do014927.1, Do001175.1, Do024652.1, Do020268.1, Do025466.1, Do000667.1, Do019316.1, Do022687.1, Do008817.1, Do000131.1, Do006253.1, Do019054.1, Do000098.1, Do002373.1, Do016671.1, Do018391.1, Do028559.1, Do005006.1, Do010576.1,
Do018306.1, Do022239.1, Do022965.1, Do024408.1, Do025354.1, Do025716.1, Do020280.1, Do021442.1, Do019560.1, Do026036.1, Do000814.1, Do007298.1, Do015135.1, Do028295.1, Do002429.1, Do014909.1, Do003502.1, Do006563.1, Do023635.1, Do008340.1, Do012916.1, Do019607.1, Do009336.1, Do001908.1, Do002589.1,
Do024113.1, Do022535.1, Do022728.1, Do001294.1, Do000666.1, Do019198.1, Do003613.1, Do020886.1, Do012972.1, Do012534.1, Do006977.1, Do006337.1, Do015695.1, Do017948.1, Do029799.1, Do007659.1, Do020173.1, Do022605.1, Do015687.1, Do005719.1, Do021346.1, Do006810.1, Do005393.1, Do007721.1, Do007535.1,
Do002575.1, Do009025.1, Do008403.1, Do012490.1, Do020533.1, Do014273.1, Do004893.1, Do027438.1, Do013561.1, Do021277.1, Do016955.1, Do024748.1, Do013650.1, Do003635.1, Do006035.1, Do009679.1, Do003023.1, Do002697.1, Do025207.1, Do011776.1, Do021194.1, Do015891.1, Do006864.1, Do011501.1, Do021031.1,
Do025140.1, Do006431.1, Do001979.1, Do005910.1, Do026279.1, Do004279.1, Do005334.1, Do020606.1, Do011183.1, Do011046.1, Do007428.1, Do008591.1, Do028053.1, Do007311.1, Do005514.1, Do016002.1, Do004729.1, Do012659.1, Do012717.1, Do017127.1, Do029611.1, Do010254.1, Do021064.1, Do003872.1, Do016800.1,
Do005756.1, Do023756.1, Do026248.1, Do018881.1, Do008848.1, Do008253.1, Do026066.1, Do007978.1, Do012623.1, Do018704.1, Do028504.1, Do003530.1, Do019884.1, Do017054.1, Do018715.1, Do011010.1, Do005694.1, Do022123.1, Do015820.1, Do014452.1, Do002071.1, Do004299.1, Do012525.1, Do025232.1, Do020392.1,
Do013857.1, Do017934.1, Do028043.1, Do013909.1, Do007354.1, Do010890.1, Do020616.1, Do017511.1, Do004531.1, Do001490.1, Do020856.1, Do010300.1, Do027037.1, Do025846.1, Do002377.1, Do028335.1, Do006482.1, Do026142.1, Do019113.1, Do005799.1, Do023327.1, Do007951.1, Do028088.1, Do011512.1, Do005615.1,
Do028658.1, Do024877.1, Do028458.1, Do001442.1, Do019507.1, Do015608.1, Do015422.1, Do026638.1, Do006489.1, Do018415.1, Do028695.1, Do017640.1, Do020689.1, Do010116.1, Do012436.1, Do008945.1, Do024463.1, Do018678.1, Do006287.1, Do017258.1, Do017018.1, Do008461.1, Do005866.1, Do003358.1, Do001730.1,
Do010882.1, Do021386.1, Do004048.1, Do000604.1, Do029192.1, Do020457.1, Do027418.1, Do008386.1, Do007797.1, Do007781.1, Do026295.1, Do018946.1, Do009761.1, Do015954.1, Do013233.1, Do028673.1, Do001131.1, Do018874.1, Do004415.1, Do007136.1, Do024395.1, Do003224.1, Do018915.1, Do009848.1, Do011246.1,
Do002210.1, Do023963.1, Do007605.1, Do004170.1, Do002524.1, Do014697.1, Do023662.1, Do029560.1, Do011663.1, Do009244.1, Do016968.1, Do004802.1, Do005320.1, Do008362.1, Do018229.1, Do003244.1, Do012660.1, Do014462.1, Do000485.1, Do026659.1, Do014907.1, Do001322.1, Do003947.1, Do005293.1, Do019808.1,
Do024312.1, Do004582.1, Do021114.1, Do028567.1, Do020608.1, Do013598.1, Do003782.1, Do015535.1, Do001855.1, Do005049.1, Do023804.1, Do024208.1, Do028489.1, Do006336.1, Do019757.1, Do024803.1, Do025172.1, Do022923.1, Do012801.1, Do009202.1, Do025514.1, Do025457.1, Do000717.1, Do022818.1, Do029266.1,
Do021978.1, Do015499.1, Do001287.1, Do029970.1, Do003427.1, Do013945.1, Do005262.1, Do024123.1, Do000284.1, Do028421.1, Do008970.1, Do018233.1, Do014149.1, Do013741.1, Do024498.1, Do001584.1, Do022321.1, Do015039.1, Do007941.1, Do022052.1, Do021132.1, Do016072.1, Do023862.1, Do012314.1, Do007561.1,
Do002766.1, Do011325.1, Do027046.1, Do019239.1, Do024550.1, Do010743.1, Do018252.1, Do007611.1, Do014492.1, Do002868.1, Do012462.1, Do016276.1, Do012052.1, Do016138.1, Do014169.1, Do008256.1, Do014828.1, Do020848.1, Do020115.1, Do010316.1, Do024044.1, Do000562.1, Do014269.1, Do018336.1, Do016882.1,
Do008159.1, Do009472.1, Do000614.1, Do000945.1, Do025594.1, Do022757.1, Do028680.1, Do018373.1, Do012495.1, Do027259.1, Do025930.1, Do024954.1, Do015037.1, Do002603.1, Do010178.1, Do023138.1, Do029508.1, Do003425.1, Do025735.1, Do000941.1, Do003968.1, Do002383.1, Do027696.1, Do018187.1, Do027746.1,
Do005087.1, Do001177.1, Do025754.1, Do008886.1, Do012576.1, Do011996.1, Do007881.1, Do022712.1, Do015412.1, Do012087.1, Do004446.1, Do009785.1, Do029020.1, Do010771.1, Do000530.1, Do012017.1, Do024059.1, Do027060.1, Do016017.1, Do001369.1, Do018554.1, Do024891.1, Do008561.1, Do018637.1, Do005272.1,
Do005575.1, Do002751.1, Do028416.1, Do014249.1, Do000470.1, Do014432.1, Do026590.1, Do016952.1, Do022310.1, Do026884.1, Do029899.1, Do007276.1, Do027326.1, Do029438.1, Do025244.1, Do011342.1, Do006782.1, Do012064.1, Do020157.1, Do016626.1, Do007979.1, Do026730.1, Do025979.1, Do024806.1, Do020888.1,
Do006266.1, Do025353.1, Do008414.1, Do014981.1, Do010032.1, Do018690.1, Do008851.1, Do010234.1, Do000360.1, Do014312.1, Do028127.1, Do004401.1, Do000122.1, Do019813.1, Do025807.1, Do020485.1, Do030143.1, Do000740.1, Do027043.1, Do000149.1, Do017173.1, Do022950.1, Do001563.1, Do006316.1, Do016331.1,
Do027983.1, Do024319.1, Do018376.1, Do002845.1, Do021571.1, Do028107.1, Do015979.1, Do018190.1, Do025502.1, Do005526.1, Do021337.1, Do029279.1, Do026777.1, Do021023.1, Do015051.1, Do020936.1, Do013432.1, Do008365.1, Do000950.1, Do015887.1, Do002385.1, Do021652.1, Do010039.1, Do016725.1, Do012348.1,
Do021971.1, Do026048.1, Do014629.1, Do017266.1, Do001353.1, Do008172.1, Do006891.1, Do023942.1, Do000063.1, Do025636.1, Do020618.1, Do004239.1, Do018066.1, Do022835.1, Do009954.1, Do000109.1, Do020556.1, Do015679.1, Do002342.1, Do019570.1, Do009961.1, Do007285.1, Do010188.1, Do017585.1, Do027748.1,
Do026752.1, Do009511.1, Do011476.1, Do022608.1, Do007185.1, Do005370.1, Do016662.1, Do012908.1, Do010468.1, Do006894.1, Do023019.1, Do023465.1, Do017085.1, Do012124.1, Do019249.1, Do025162.1, Do004809.1, Do008962.1, Do016733.1, Do023882.1, Do007511.1, Do008997.1, Do023112.1, Do000841.1, Do014997.1,
Do008939.1, Do008157.1, Do008254.1, Do025939.1, Do023587.1, Do006955.1, Do022749.1, Do014860.1, Do004219.1, Do006278.1, Do001091.1, Do023391.1, Do004133.1, Do024001.1, Do017773.1, Do014564.1, Do015754.1, Do016924.1, Do005235.1, Do021462.1, Do011196.1, Do004105.1, Do016151.1, Do005478.1, Do001884.1,
Do000574.1, Do000499.1, Do028779.1, Do022242.1, Do016668.1, Do024529.1, Do005600.1, Do002380.1, Do010338.1, Do005684.1, Do005701.1, Do026513.1, Do008027.1, Do005506.1, Do018571.1, Do001236.1, Do005779.1, Do024761.1, Do008299.1, Do019225.1, Do017911.1, Do025097.1, Do018581.1, Do015211.1, Do005222.1,
Do027911.1, Do026501.1, Do005509.1, Do025134.1, Do011091.1, Do002123.1, Do029567.1, Do030149.1, Do015376.1, Do029133.1, Do017851.1, Do007110.1, Do008258.1, Do025095.1, Do026524.1, Do012434.1, Do010399.1, Do025864.1, Do011031.1, Do011392.1, Do012967.1, Do003709.1, Do008796.1, Do024308.1, Do011127.1,
Do023973.1, Do004938.1, Do023577.1, Do029256.1, Do020780.1, Do025247.1, Do021819.1, Do016770.1, Do016718.1, Do005009.1, Do014001.1, Do012042.1, Do017638.1, Do015477.1, Do008428.1, Do020509.1, Do008882.1, Do006460.1, Do012656.1, Do009922.1, Do019815.1, Do004288.1, Do022735.1, Do007700.1, Do021787.1,
Do007166.1, Do023640.1, Do016289.1, Do005065.1, Do019315.1, Do023147.1, Do030130.1, Do023059.1, Do021883.1, Do026357.1, Do020057.1, Do006747.1, Do027764.1, Do011429.1, Do011494.1, Do002890.1, Do009287.1, Do005604.1, Do024118.1, Do019581.1, Do028485.1, Do003298.1, Do024090.1, Do020393.1, Do017398.1,
Do006351.1, Do009693.1, Do013538.1, Do012270.1, Do028784.1, Do013150.1, Do026297.1, Do002779.1, Do008397.1, Do024277.1, Do010128.1, Do005039.1, Do018752.1, Do029879.1, Do010836.1, Do021505.1, Do005278.1, Do009339.1, Do027487.1, Do004616.1, Do006519.1, Do021428.1, Do008459.1, Do029085.1, Do020510.1,
Do014717.1, Do013436.1, Do022811.1, Do022160.1, Do019903.1, Do005111.1, Do021570.1, Do015167.1, Do029428.1, Do008765.1, Do016402.1, Do008013.1, Do014965.1, Do008066.1, Do006687.1, Do004696.1, Do026281.1, Do016171.1, Do027710.1, Do009061.1, Do020617.1, Do004361.1, Do010141.1, Do003282.1, Do013185.1,
Do018462.1, Do004369.1, Do028318.1, Do000135.1, Do023852.1, Do023283.1, Do009759.1, Do014433.1, Do019531.1, Do004668.1, Do000273.1, Do003724.1, Do008888.1, Do004734.1, Do006303.1, Do028366.1, Do009313.1, Do020389.1, Do011692.1, Do026991.1, Do016922.1, Do008570.1, Do000462.1, Do004981.1, Do016847.1,
Do009015.1, Do029503.1, Do002350.1, Do006486.1, Do007948.1, Do018193.1, Do022016.1, Do020329.1, Do001154.1, Do012546.1, Do027682.1, Do025975.1, Do005831.1, Do020748.1, Do023381.1, Do010132.1, Do013866.1, Do009732.1, Do001873.1, Do000771.1, Do025633.1, Do016523.1, Do023550.1, Do007735.1, Do026071.1,
Do023870.1, Do005246.1, Do010746.1, Do028971.1, Do017746.1, Do011563.1, Do018245.1, Do004788.1, Do001583.1, Do002794.1, Do003838.1, Do016637.1, Do010610.1, Do011221.1, Do001922.1, Do008065.1, Do008276.1, Do022798.1, Do001261.1, Do020927.1, Do019118.1, Do015661.1, Do028794.1, Do018242.1, Do020468.1,
Do023677.1, Do004041.1, Do004710.1, Do015890.1, Do014597.1, Do009388.1, Do022091.1, Do001062.1, Do009668.1, Do028142.1, Do027947.1, Do004153.1, Do016925.1, Do006177.1, Do027806.1, Do000436.1, Do015938.1, Do008108.1, Do022369.1, Do024496.1, Do005797.1, Do028068.1, Do023212.1, Do009755.1, Do017864.1,
Do012014.1, Do022563.1, Do017114.1, Do024283.1, Do016636.1, Do019062.1, Do029973.1, Do019003.1, Do025935.1, Do001865.1, Do012369.1, Do000981.1, Do019749.1, Do025021.1, Do027745.1, Do013482.1, Do017310.1, Do004820.1, Do020974.1, Do012475.1, Do022452.1, Do006165.1, Do000417.1, Do022496.1, Do022532.1,
Do027561.1, Do001969.1, Do023498.1, Do024491.1, Do020081.1, Do019046.1, Do025167.1, Do000439.1, Do000982.1, Do009325.1, Do015616.1, Do000722.1, Do021637.1, Do001068.1, Do005633.1, Do006717.1, Do010472.1, Do023161.1, Do007474.1, Do027361.1, Do025646.1, Do028835.1, Do018937.1, Do004173.1, Do019068.1,
Do019574.1, Do011397.1, Do011000.1, Do029015.1, Do002848.1, Do005753.1, Do006141.1, Do008839.1, Do004345.1, Do001274.1, Do018038.1, Do017019.1, Do010235.1, Do009405.1, Do021725.1, Do020534.1, Do004928.1, Do001242.1, Do010225.1, Do018491.1, Do006170.1, Do011256.1, Do000236.1, Do006753.1, Do025083.1,
Do010218.1, Do026092.1, Do027946.1, Do010137.1, Do016837.1, Do013738.1, Do002908.1, Do013142.1, Do005261.1, Do012095.1, Do008396.1, Do005525.1, Do013036.1, Do004138.1, Do021535.1, Do021016.1, Do022388.1, Do003649.1, Do006905.1, Do023535.1, Do028199.1, Do008930.1, Do015618.1, Do027581.1, Do026708.1,
Do013055.1, Do018042.1, Do029516.1, Do015485.1, Do016411.1, Do027333.1, Do012259.1, Do004974.1, Do023200.1, Do019694.1, Do029482.1, Do028981.1, Do002681.1, Do003758.1, Do023859.1, Do028259.1, Do019676.1, Do012157.1, Do026935.1, Do014934.1, Do001232.1, Do016984.1, Do011379.1, Do026870.1, Do002797.1,
Do006148.1, Do027292.1, Do003375.1, Do023408.1, Do000765.1, Do011987.1, Do027945.1, Do027187.1, Do026605.1, Do004260.1, Do028364.1, Do006212.1, Do007118.1, Do023534.1, Do012256.1, Do003643.1, Do005202.1, Do030038.1, Do026533.1, Do008845.1, Do000032.1, Do025564.1, Do025384.1, Do018449.1, Do011990.1,
Do001086.1, Do028316.1, Do007811.1, Do012326.1, Do000294.1, Do002335.1, Do019784.1, Do017404.1, Do012361.1, Do004210.1, Do009967.1, Do016093.1, Do022650.1, Do007409.1, Do017723.1, Do027730.1, Do025856.1, Do029500.1, Do020681.1, Do025267.1, Do025217.1, Do002027.1, Do021822.1, Do017629.1, Do001511.1,
Do029585.1, Do029698.1, Do020153.1, Do002393.1, Do004525.1, Do001628.1, Do000894.1, Do018345.1, Do020804.1, Do015798.1, Do024415.1, Do002805.1, Do020725.1, Do011036.1, Do002961.1, Do007884.1, Do020370.1, Do022873.1, Do011446.1, Do018132.1, Do025435.1, Do026118.1, Do022989.1, Do017007.1, Do016825.1,
Do017184.1, Do020705.1, Do001271.1, Do015565.1, Do002159.1, Do021997.1, Do027852.1, Do012149.1, Do028027.1, Do022337.1, Do004901.1, Do019458.1, Do022191.1, Do026746.1, Do004919.1, Do006349.1, Do012775.1, Do023824.1, Do005080.1, Do028702.1, Do021649.1, Do026773.1, Do024082.1, Do025268.1, Do028173.1,
Do014314.1, Do007677.1, Do013965.1, Do006090.1, Do012418.1, Do011536.1, Do023137.1, Do002592.1, Do020637.1, Do007606.1, Do021412.1, Do012970.1, Do010532.1, Do008424.1, Do025921.1, Do003560.1, Do007469.1, Do028467.1, Do023061.1, Do000163.1, Do004017.1, Do015178.1, Do023927.1, Do014834.1, Do001861.1,
Do000235.1, Do004798.1, Do024100.1, Do026183.1, Do003076.1, Do008542.1, Do023386.1, Do013445.1, Do025532.1, Do003794.1, Do016860.1, Do004101.1, Do015781.1, Do017853.1, Do018561.1, Do006921.1, Do002009.1, Do026732.1, Do006794.1, Do022647.1, Do027434.1, Do026796.1, Do014595.1, Do002405.1, Do026265.1,
Do004614.1, Do008637.1, Do019440.1, Do011782.1, Do002318.1, Do001953.1, Do004556.1, Do016781.1, Do007676.1, Do013446.1, Do011184.1, Do005464.1, Do012996.1, Do003981.1, Do007299.1, Do004009.1, Do021477.1, Do021986.1, Do014547.1, Do027623.1, Do012040.1, Do021180.1, Do025151.1, Do019612.1, Do026568.1,
Do022347.1, Do022825.1, Do028461.1, Do026791.1, Do000248.1, Do007520.1, Do028989.1, Do013849.1, Do029338.1, Do025054.1, Do027260.1, Do001662.1, Do004828.1, Do002148.1, Do026193.1, Do016404.1, Do024823.1, Do027977.1, Do010623.1, Do010142.1, Do012870.1, Do018627.1, Do013383.1, Do022263.1, Do014513.1,
Do020774.1, Do003414.1, Do005770.1, Do016029.1, Do015113.1, Do018631.1, Do012343.1, Do018305.1, Do006732.1, Do020915.1, Do021645.1, Do000906.1, Do014021.1, Do007771.1, Do019278.1, Do016651.1, Do006490.1, Do009999.1, Do029075.1, Do013640.1, Do019476.1, Do028313.1, Do009258.1, Do029607.1, Do029498.1,
Do007899.1, Do012732.1, Do009763.1, Do023752.1, Do004317.1, Do028513.1, Do011074.1, Do014374.1, Do028218.1, Do009664.1, Do015111.1, Do005739.1, Do021685.1, Do024473.1, Do010329.1, Do018935.1, Do008799.1, Do025044.1, Do018725.1, Do022685.1, Do001364.1, Do017705.1, Do022731.1, Do009177.1, Do026689.1,
Do008454.1, Do026921.1, Do000863.1, Do020379.1, Do000544.1, Do014270.1, Do001980.1, Do022177.1, Do024561.1, Do000127.1, Do023657.1, Do001004.1, Do017417.1, Do024502.1, Do017655.1, Do005146.1, Do028410.1, Do019848.1, Do008205.1, Do006618.1, Do022132.1, Do028072.1, Do001474.1, Do023634.1, Do005160.1,
Do028752.1, Do017110.1, Do006630.1, Do001468.1, Do020577.1, Do029831.1, Do021540.1, Do001575.1, Do009609.1, Do026749.1, Do009568.1, Do021437.1, Do026938.1, Do009913.1, Do017866.1, Do027139.1, Do015951.1, Do018279.1, Do023557.1, Do006974.1, Do000409.1, Do008840.1, Do025566.1, Do024179.1, Do023178.1,
Do008836.1, Do027446.1, Do014895.1, Do004157.1, Do017873.1, Do000609.1, Do010809.1, Do015680.1, Do023332.1, Do000983.1, Do001456.1, Do015150.1, Do021496.1, Do008127.1, Do006065.1, Do003081.1, Do024018.1, Do021367.1, Do008881.1, Do002096.1, Do011484.1, Do019822.1, Do007292.1, Do013597.1, Do009133.1,
Do019490.1, Do024895.1, Do024595.1, Do026587.1, Do010166.1, Do015852.1, Do002516.1, Do013780.1, Do014325.1, Do028951.1, Do021762.1, Do010631.1, Do006154.1, Do000734.1, Do022488.1, Do002759.1, Do020288.1, Do021414.1, Do010541.1, Do020251.1, Do023586.1, Do020941.1, Do001975.1, Do019708.1, Do005375.1,
Do013517.1, Do022433.1, Do002853.1, Do026706.1, Do004979.1, Do004407.1, Do019343.1, Do025060.1, Do008521.1, Do026519.1, Do015027.1, Do006820.1, Do003586.1, Do010360.1, Do000558.1, Do001991.1, Do026289.1, Do006225.1, Do024088.1, Do027272.1, Do014203.1, Do009982.1, Do012583.1, Do014899.1, Do014417.1,
Do016047.1, Do029902.1, Do001804.1, Do026620.1, Do012362.1, Do029731.1, Do010305.1, Do015382.1, Do006088.1, Do018023.1, Do012395.1, Do024950.1, Do008781.1, Do016150.1, Do022982.1, Do012147.1, Do021895.1, Do006532.1, Do014059.1, Do009599.1, Do012011.1, Do025572.1, Do000140.1, Do006373.1, Do016009.1,
Do008277.1, Do023946.1, Do010456.1, Do018748.1, Do025789.1, Do013091.1, Do013727.1, Do007472.1, Do029890.1, Do024105.1, Do017043.1, Do002204.1, Do014248.1, Do000991.1, Do017083.1, Do025770.1, Do011936.1, Do003638.1, Do024789.1, Do020883.1, Do019364.1, Do025175.1, Do007634.1, Do000912.1, Do021914.1,
Do018610.1, Do001361.1, Do025675.1, Do002235.1, Do000401.1, Do007615.1, Do028973.1, Do025254.1, Do003151.1, Do012588.1, Do000699.1, Do014611.1, Do010638.1, Do002537.1, Do014866.1, Do018500.1, Do017228.1, Do020119.1, Do023499.1, Do019208.1, Do021569.1, Do004439.1, Do003040.1, Do007477.1, Do005275.1,
Do018088.1, Do016399.1, Do009714.1, Do020554.1, Do020345.1, Do021495.1, Do017700.1, Do002623.1, Do000348.1, Do020918.1, Do012289.1, Do003060.1, Do028148.1, Do003941.1, Do013361.1, Do015275.1, Do013070.1, Do003721.1, Do029255.1, Do003143.1, Do027816.1, Do015538.1, Do016279.1, Do000888.1, Do011176.1,
Do009637.1, Do025871.1, Do019991.1, Do015469.1, Do027071.1, Do007446.1, Do006215.1, Do013813.1, Do009610.1, Do011503.1, Do006113.1, Do002453.1, Do019472.1, Do002150.1, Do015591.1, Do025498.1, Do004047.1, Do002363.1, Do000875.1, Do012115.1, Do017467.1, Do018407.1, Do012396.1, Do022703.1, Do023819.1,
Do024326.1, Do018436.1, Do023308.1, Do001566.1, Do027545.1, Do026729.1, Do024112.1, Do007603.1, Do026341.1, Do010961.1, Do024439.1, Do022940.1, Do017647.1, Do007388.1, Do023251.1, Do005912.1, Do008936.1, Do014109.1, Do015033.1, Do005602.1, Do006789.1, Do022828.1, Do007515.1, Do023626.1, Do025747.1,
Do016350.1, Do012844.1, Do013291.1, Do019382.1, Do004314.1, Do021006.1, Do019800.1, Do002838.1, Do009032.1, Do013311.1, Do010452.1, Do001082.1, Do003991.1, Do021973.1, Do019758.1, Do006041.1, Do024239.1, Do000353.1, Do006827.1, Do009029.1, Do006356.1, Do014231.1, Do018290.1, Do030119.1, Do005517.1,
Do006770.1, Do022222.1, Do023149.1, Do025465.1, Do019442.1, Do009739.1, Do010863.1, Do011252.1, Do028618.1, Do025055.1, Do024955.1, Do019311.1, Do027077.1, Do020278.1, Do011590.1, Do006659.1, Do006626.1, Do009794.1, Do004687.1, Do029452.1, Do008725.1, Do001346.1, Do009881.1, Do001891.1, Do005784.1,
Do028639.1, Do016555.1, Do006264.1, Do016797.1, Do009798.1, Do019658.1, Do011668.1, Do004261.1, Do027048.1, Do021053.1, Do021715.1, Do006325.1, Do028390.1, Do029865.1, Do027855.1, Do019805.1, Do004256.1, Do008020.1, Do001056.1, Do026836.1, Do024647.1, Do028761.1, Do021896.1, Do008769.1, Do016712.1,
Do024015.1, Do010580.1, Do002584.1, Do009981.1, Do022836.1, Do020503.1, Do030110.1, Do021553.1, Do003064.1, Do012509.1, Do001332.1, Do005996.1, Do010712.1, Do007350.1, Do005668.1, Do025087.1, Do015749.1, Do018878.1, Do019798.1, Do005596.1, Do005542.1, Do008752.1, Do006526.1, Do019867.1, Do008112.1,
Do026016.1, Do002020.1, Do007056.1, Do029765.1, Do007826.1, Do014474.1, Do000314.1, Do022957.1, Do000217.1, Do026263.1, Do000351.1, Do019411.1, Do010446.1, Do018989.1, Do022167.1, Do022115.1, Do018294.1, Do013591.1, Do023288.1, Do023884.1, Do009944.1, Do029105.1, Do011291.1, Do003814.1, Do013322.1,
Do028237.1, Do016519.1, Do021447.1, Do026351.1, Do013619.1, Do025282.1, Do004693.1, Do021861.1, Do010604.1, Do007995.1, Do027986.1, Do029510.1, Do027154.1, Do013801.1, Do001746.1, Do021338.1, Do008927.1, Do009404.1, Do011198.1, Do007078.1, Do006135.1, Do021992.1, Do022779.1, Do000670.1, Do027188.1,
Do005841.1, Do022918.1, Do009658.1, Do014846.1, Do014577.1, Do016458.1, Do012811.1, Do003683.1, Do005548.1, Do011175.1, Do013335.1, Do017376.1, Do009674.1, Do003881.1, Do006399.1, Do002416.1, Do024462.1, Do002366.1, Do025885.1, Do003048.1, Do025225.1, Do027380.1, Do016126.1, Do014906.1, Do029206.1,
Do023060.1, Do017986.1, Do029872.1, Do014572.1, Do000162.1, Do001048.1, Do002980.1, Do011451.1, Do007188.1, Do019623.1, Do009584.1, Do004568.1, Do022891.1, Do010026.1, Do019831.1, Do001517.1, Do006614.1, Do019514.1, Do014304.1, Do020778.1, Do013281.1, Do008675.1, Do005156.1, Do002344.1, Do024735.1,
Do016623.1, Do024460.1, Do018642.1, Do016024.1, Do018639.1, Do004258.1, Do027463.1, Do005185.1, Do025695.1, Do017454.1, Do003924.1, Do016107.1, Do009139.1, Do020129.1, Do029873.1, Do005755.1, Do008379.1, Do008686.1, Do015439.1, Do017608.1, Do006011.1, Do028278.1, Do015474.1, Do008803.1, Do014206.1,
Do016588.1, Do025246.1, Do020787.1, Do020271.1, Do007800.1, Do010423.1, Do011162.1, Do012813.1, Do017069.1, Do018228.1, Do016069.1, Do015311.1, Do022282.1, Do005714.1, Do029635.1, Do026869.1, Do028807.1, Do021810.1, Do001123.1, Do026998.1, Do029092.1, Do010545.1, Do011284.1, Do004581.1, Do021192.1,
Do008872.1, Do002570.1, Do000958.1, Do014730.1, Do003707.1, Do020003.1, Do016682.1, Do009169.1, Do006358.1, Do028950.1, Do013235.1, Do003801.1, Do028911.1, Do002003.1, Do005379.1, Do011354.1, Do026424.1, Do007161.1, Do023817.1, Do005279.1, Do023681.1, Do011748.1, Do023432.1, Do001441.1, Do021709.1,
Do006695.1, Do006500.1, Do007360.1, Do004484.1, Do006406.1, Do001403.1, Do024594.1, Do022439.1, Do015411.1, Do003246.1, Do011651.1, Do003894.1, Do022330.1, Do004429.1, Do008579.1, Do000665.1, Do021525.1, Do018113.1, Do012222.1, Do027878.1, Do020164.1, Do021958.1, Do006704.1, Do005747.1, Do010117.1,
Do023333.1, Do022135.1, Do000154.1, Do025774.1, Do019914.1, Do014773.1, Do015428.1, Do029519.1, Do006783.1, Do010853.1, Do019711.1, Do027270.1, Do006623.1, Do003208.1, Do015656.1, Do009216.1, Do022655.1, Do000030.1, Do027654.1, Do017262.1, Do017452.1, Do028523.1, Do004552.1, Do029063.1, Do021208.1,
Do024024.1, Do019033.1, Do014791.1, Do025229.1, Do006744.1, Do028571.1, Do011199.1, Do022903.1, Do002970.1, Do021786.1, Do018076.1, Do018041.1, Do023984.1, Do025577.1, Do023215.1, Do002833.1, Do027724.1, Do027274.1, Do026630.1, Do011740.1, Do018822.1, Do012077.1, Do029134.1, Do028285.1, Do020553.1,
Do018249.1, Do012153.1, Do001608.1, Do025588.1, Do028328.1, Do023312.1, Do019161.1, Do016259.1, Do027399.1, Do005407.1, Do013805.1, Do003333.1, Do017570.1, Do008273.1, Do018575.1, Do009359.1, Do009915.1, Do014573.1, Do025456.1, Do005855.1, Do028949.1, Do018209.1, Do018773.1, Do028612.1, Do010365.1,
Do011057.1, Do027231.1, Do021109.1, Do004254.1, Do007407.1, Do005861.1, Do027774.1, Do008190.1, Do022152.1, Do022345.1, Do012073.1, Do019012.1, Do024699.1, Do001462.1, Do023329.1, Do022466.1, Do005378.1, Do027467.1, Do021783.1, Do025903.1, Do020474.1, Do005838.1, Do009142.1, Do002214.1, Do008147.1,
Do010237.1, Do019609.1, Do027435.1, Do001473.1, Do000202.1, Do003338.1, Do016095.1, Do011543.1, Do023166.1, Do017812.1, Do023168.1, Do021646.1, Do009163.1, Do003284.1, Do029107.1, Do023065.1, Do007860.1, Do007536.1, Do005498.1, Do003843.1, Do028464.1, Do012300.1, Do026155.1, Do009670.1, Do005696.1,
Do000944.1, Do003057.1, Do011738.1, Do014485.1, Do009124.1, Do010608.1, Do010354.1, Do012947.1, Do016926.1, Do025222.1, Do026195.1, Do021624.1, Do022976.1, Do029681.1, Do010943.1, Do002304.1, Do009556.1, Do005125.1, Do016100.1, Do029396.1, Do021161.1, Do008717.1, Do003096.1, Do006583.1, Do004035.1,
Do007662.1, Do024920.1, Do025753.1, Do009788.1, Do011662.1, Do000340.1, Do013363.1, Do007328.1, Do007708.1, Do002370.1, Do000741.1, Do002316.1, Do022102.1, Do022932.1, Do016215.1, Do004934.1, Do006173.1, Do015506.1, Do000415.1, Do011769.1, Do018389.1, Do003352.1, Do019650.1, Do014699.1, Do009154.1,
Do000817.1, Do010196.1, Do025447.1, Do017833.1, Do023980.1, Do013819.1, Do021157.1, Do008292.1, Do014159.1, Do013141.1, Do021003.1, Do000388.1, Do020934.1, Do013421.1, Do012350.1, Do020386.1, Do018337.1, Do000959.1, Do027131.1, Do014162.1, Do018351.1, Do014382.1, Do026492.1, Do011482.1, Do023596.1,
Do002982.1, Do008992.1, Do008918.1, Do004319.1, Do020127.1, Do020316.1, Do014665.1, Do010160.1, Do018211.1, Do016360.1, Do029548.1, Do024523.1, Do019639.1, Do023693.1, Do006898.1, Do007872.1, Do016146.1, Do001227.1, Do023961.1, Do003565.1, Do025714.1, Do022577.1, Do011708.1, Do012405.1, Do019389.1,
Do002357.1, Do007421.1, Do027207.1, Do027854.1, Do010121.1, Do025206.1, Do008525.1, Do008472.1, Do015700.1, Do008348.1, Do029829.1, Do005173.1, Do018243.1, Do006281.1, Do029299.1, Do009580.1, Do012548.1, Do014605.1, Do000836.1, Do003582.1, Do011282.1, Do003901.1, Do003454.1, Do005532.1, Do004658.1,
Do026044.1, Do028905.1, Do015151.1, Do017840.1, Do028384.1, Do014507.1, Do025655.1, Do028049.1, Do023130.1, Do023169.1, Do029415.1, Do022140.1, Do001521.1, Do025557.1, Do012266.1, Do008645.1, Do017736.1, Do007234.1, Do013160.1, Do000480.1, Do002532.1, Do015187.1, Do026103.1, Do018405.1, Do015561.1,
Do009501.1, Do018261.1, Do015133.1, Do028267.1, Do006123.1, Do004699.1, Do008915.1, Do022291.1, Do027559.1, Do019000.1, Do010102.1, Do002332.1, Do019384.1, Do013138.1, Do000937.1, Do024559.1, Do002026.1, Do012485.1, Do025310.1, Do021641.1, Do007321.1, Do021960.1, Do004864.1, Do019843.1, Do020235.1,
Do020525.1, Do012261.1, Do017831.1, Do006728.1, Do015507.1, Do013502.1, Do007748.1, Do020362.1, Do014154.1, Do025121.1, Do014175.1, Do008916.1, Do013209.1, Do009056.1, Do029359.1, Do010341.1, Do012408.1, Do024180.1, Do005192.1, Do015982.1, Do015835.1, Do012333.1, Do017203.1, Do015416.1, Do005851.1,
Do010910.1, Do022502.1, Do029335.1, Do025414.1, Do013574.1, Do022933.1, Do022087.1, Do003917.1, Do010870.1, Do005965.1, Do009661.1, Do027281.1, Do018332.1, Do028279.1, Do003232.1, Do013043.1, Do015697.1, Do024846.1, Do012255.1, Do003185.1, Do022707.1, Do012948.1, Do016598.1, Do016505.1, Do010755.1
